Coenzyme A biosynthesis in Eikenella longinqua

Class: Cofactor biosynthesis. Proteins placed by automatic annotation (unreviewed entries).

Sub-pathway: CoA from (R)-pantothenate
Step 1 of 5: pantothenate kinase (EC 2.7.1.33); biotin--[biotin carboxyl-carrier protein] ligase (EC 6.3.4.15). Genes: coaX (A7P95_02775, A0A1A9S108)
  (R)-pantothenate + ATP = (R)-4'-phosphopantothenate + ADP + H(+) [RHEA:16373]
  biotin + L-lysyl-[protein] + ATP = N(6)-biotinyl-L-lysyl-[protein] + AMP + diphosphate + H(+) [RHEA:11756]
Step 3 of 5: phosphopantothenoylcysteine decarboxylase (EC 4.1.1.36); phosphopantothenate--cysteine ligase (CTP) (EC 6.3.2.5). Genes: coaBC (A7P95_04700, A0A1A9RY52)
  N-[(R)-4-phosphopantothenoyl]-L-cysteine + H(+) = (R)-4'-phosphopantetheine + CO2 [RHEA:16793]
  (R)-4'-phosphopantothenate + L-cysteine + CTP = N-[(R)-4-phosphopantothenoyl]-L-cysteine + CMP + diphosphate + H(+) [RHEA:19397]
Step 4 of 5: pantetheine-phosphate adenylyltransferase (EC 2.7.7.3). Genes: coaD (A7P95_06930, A0A1A9RX82)
  (R)-4'-phosphopantetheine + ATP + H(+) = 3'-dephospho-CoA + diphosphate [RHEA:19801]
Step 5 of 5: dephospho-CoA kinase (EC 2.7.1.24). Genes: coaE (A7P95_10435, A0A1A9RTM2)
  3'-dephospho-CoA + ATP = ADP + CoA + H(+) [RHEA:18245]
